Organism: Mycobacterium tuberculosis H37Rv, genome GCF_000195955.2 (Actinomycetota); 20 of 21 orthologous groups of one pathway present.

- RpsA, Ribosomal protein S1 (COG0539): Rv1630 (NP_216146.1, 481 aa)
- RpsB, Ribosomal protein S2 (COG0052): Rv2890c (NP_217406.1, 287 aa)
- RpsC, Ribosomal protein S3 (COG0092): Rv0707 (NP_215221.1, 274 aa)
- RpsD, Ribosomal protein S4 or related protein (COG0522): Rv3458c (NP_217975.1, 201 aa)
- RpsE, Ribosomal protein S5 (COG0098): Rv0721 (NP_215235.1, 220 aa)
- RpsF, Ribosomal protein S6 (COG0360): Rv0053 (NP_214567.1, 96 aa)
- RpsG, Ribosomal protein S7 (COG0049): Rv0683 (NP_215197.1, 156 aa)
- RpsH, Ribosomal protein S8 (COG0096): Rv0718 (NP_215232.1, 132 aa)
- RpsI, Ribosomal protein S9 (COG0103): Rv3442c (NP_217959.1, 151 aa)
- RpsJ, Ribosomal protein S10 (COG0051): Rv0700 (NP_215214.1, 101 aa)
- RpsK, Ribosomal protein S11 (COG0100): Rv3459c (NP_217976.1, 139 aa)
- RpsL, Ribosomal protein S12 (COG0048): Rv0682 (NP_215196.1, 124 aa)
- RpsM, Ribosomal protein S13 (COG0099): Rv3460c (NP_217977.1, 124 aa)
- RpsN, Ribosomal protein S14 (COG0199): Rv0717 (YP_177747.1, 61 aa), Rv2056c (NP_216572.1, 101 aa)
- RpsO, Ribosomal protein S15P/S13E (COG0184): Rv2785c (NP_217301.1, 89 aa)
- RpsP, Ribosomal protein S16 (COG0228): Rv2909c (NP_217425.1, 162 aa)
- RpsQ, Ribosomal protein S17 (COG0186): Rv0710 (NP_215224.1, 136 aa)
- RpsR, Ribosomal protein S18 (COG0238): Rv0055 (YP_177688.1, 84 aa), Rv2055c (NP_216571.1, 88 aa)
- RpsS, Ribosomal protein S19 (COG0185): Rv0705 (NP_215219.1, 93 aa)
- RpsT, Ribosomal protein S20 (COG0268): Rv2412 (NP_216928.1, 86 aa)
Not found in this genome: RpsU (COG0828)

Pathway or system: Ribosome 30S subunit.
